Alanine, aspartate and glutamate metabolism - Granulosicoccus antarcticus
KEGG pathway gai00250
Organism: Granulosicoccus antarcticus (Prokaryotes > Bacteria > other Gammaproteobacteria > Granulosicoccus)
Projected from a reference pathway through KEGG orthologs, so not all of it need apply to this organism.
Class: Metabolism > Amino acid metabolism

GABA (gamma-Aminobutyrate) shunt (module M00027, partly present):
1) L-Glutamate => 4-Aminobutanoate. L-Glutamate <=> 4-Aminobutanoate + CO2 (R00261, EC 4.1.1.15). Catalysed by glutamate decarboxylase: gadA (IMCC3135_10900).
2) 4-Aminobutanoate <=> Succinate semialdehyde. Reaction R01648 or R10178. No gene is listed for this step.
3) Succinate semialdehyde => Succinate. Succinate semialdehyde + NAD+ + H2O <=> Succinate + NADH + H+ (R00713, EC 1.2.1.16). Catalysed by succinate-semialdehyde dehydrogenase / glutarate-semialdehyde dehydrogenase: davD_1 (IMCC3135_00660), gabD1 (IMCC3135_01170), sad (IMCC3135_14520), araE (IMCC3135_15685), gabD_2 (IMCC3135_17140), davD_2 (IMCC3135_28785). Alternatively: Succinate semialdehyde + NADP+ + H2O <=> Succinate + NADPH + H+ (R00714, EC 1.2.1.16, 1.2.1.79). Catalysed by succinate-semialdehyde dehydrogenase / glutarate-semialdehyde dehydrogenase: davD_1, gabD1, sad, araE, gabD_2, davD_2.

Further reactions:
- L-Glutamate <=> Ammonia + 2-Oxoglutarate. L-Glutamate + NAD+ + H2O <=> 2-Oxoglutarate + Ammonia + NADH + H+ (R00243, EC 1.4.1.2). Catalysed by glutamate dehydrogenase: gdhB_3 (IMCC3135_27640).
- L-Glutamate <=> Ammonia + 2-Oxoglutarate. L-Glutamate + NADP+ + H2O <=> 2-Oxoglutarate + Ammonia + NADPH + H+ (R00248, EC 1.4.1.13, 1.4.1.4). Catalysed by glutamate dehydrogenase (NADP+): gdhA (IMCC3135_21020); glutamate synthase (NADPH) large chain: gltB_1 (IMCC3135_05070); glutamate synthase (NADPH) small chain: gltD (IMCC3135_05140).
- L-Glutamine + 2-Oxoglutarate => L-Glutamate. 2 L-Glutamate + NADP+ <=> L-Glutamine + 2-Oxoglutarate + NADPH + H+ (R00114, EC 1.4.1.13). Catalysed by glutamate synthase (NADPH) large chain: gltB_1; glutamate synthase (NADPH) small chain: gltD.
- L-Glutamate => L-Glutamine. ATP + L-Glutamate + Ammonia <=> ADP + Orthophosphate + L-Glutamine (R00253, EC 6.3.1.2). Catalysed by glutamine synthetase: puuA_1 (IMCC3135_00665), puuA_3 (IMCC3135_08900), ipuC (IMCC3135_29805).
- L-Glutamine => Ammonia + L-Glutamate. L-Glutamine + H2O <=> L-Glutamate + Ammonia (R00256, EC 3.5.1.2, 6.3.5.5). Catalysed by glutaminase: glsA (IMCC3135_03455); carbamoyl-phosphate synthase large subunit: carB (IMCC3135_11480); carbamoyl-phosphate synthase small subunit: carA_1 (IMCC3135_11475).
- L-Glutamine => Carbamoyl phosphate. 2 ATP + L-Glutamine + HCO3- + H2O <=> 2 ADP + Orthophosphate + L-Glutamate + Carbamoyl phosphate (R00575, EC 6.3.5.5). Catalysed by carbamoyl-phosphate synthase large subunit: carB; carbamoyl-phosphate synthase small subunit: carA_1.
- L-Glutamine => D-Glucosamine 6-phosphate. L-Glutamine + D-Fructose 6-phosphate <=> L-Glutamate + D-Glucosamine 6-phosphate (R00768, EC 2.6.1.16). Catalysed by glutamine---fructose-6-phosphate transaminase (isomerizing): glmS_2 (IMCC3135_18210), glmS_3 (IMCC3135_26820), glmS_4 (IMCC3135_33465).
- L-Glutamine => 5-Phosphoribosylamine. 5-Phosphoribosylamine + Diphosphate + L-Glutamate <=> L-Glutamine + 5-Phospho-alpha-D-ribose 1-diphosphate + H2O (R01072, EC 2.4.2.14). Catalysed by amidophosphoribosyltransferase: purF_1 (IMCC3135_26360).
- (S)-1-Pyrroline-5-carboxylate <=> L-Glutamate. (S)-1-Pyrroline-5-carboxylate + NAD+ + 2 H2O <=> L-Glutamate + NADH + H+ (R00707, EC 1.2.1.88). Catalysed by RHH-type transcriptional regulator, proline utilization regulon repressor / proline dehydrogenase / delta 1-pyrroline-5-carboxylate dehydrogenase: putA_1 (IMCC3135_02445), putA_2 (IMCC3135_12345).
- (S)-1-Pyrroline-5-carboxylate <=> L-Glutamate. (S)-1-Pyrroline-5-carboxylate + NADP+ + 2 H2O <=> L-Glutamate + NADPH + H+ (R00708, EC 1.2.1.88). Catalysed by RHH-type transcriptional regulator, proline utilization regulon repressor / proline dehydrogenase / delta 1-pyrroline-5-carboxylate dehydrogenase: putA_1, putA_2.
- L-Alanine => Pyruvate. L-Alanine + Glyoxylate <=> Pyruvate + Glycine (R00369, EC 2.6.1.44). Catalysed by alanine-glyoxylate transaminase / serine-glyoxylate transaminase / serine-pyruvate transaminase: IMCC3135_03035, IMCC3135_14570.
- L-Aspartate <=> Oxaloacetate. L-Aspartate + 2-Oxoglutarate <=> Oxaloacetate + L-Glutamate (R00355, EC 2.6.1.1). Catalysed by aspartate aminotransferase: IMCC3135_05675; aspartate aminotransferase: tyrB_1 (IMCC3135_09695), tyrB_2 (IMCC3135_21520).
- L-Asparagine => L-Aspartate. L-Asparagine + H2O <=> L-Aspartate + Ammonia (R00485, EC 3.5.1.1). Catalysed by L-asparaginase: ansA (IMCC3135_01290); L-asparaginase / beta-aspartyl-peptidase: iaaA (IMCC3135_13365).
- L-Aspartate <=> D-Aspartate (R00491, EC 5.1.1.13). Catalysed by aspartate racemase: IMCC3135_15845.
- L-Aspartate <=> L-Asparagine. ATP + L-Aspartate + L-Glutamine + H2O <=> AMP + Diphosphate + L-Asparagine + L-Glutamate (R00578, EC 6.3.5.4). Catalysed by asparagine synthase (glutamine-hydrolysing): asnB_1 (IMCC3135_22105), asnB_2 (IMCC3135_22155), asnB_3 (IMCC3135_22160), asnB_4 (IMCC3135_23645).
- L-Aspartate => N6-(1,2-Dicarboxyethyl)-AMP. GTP + IMP + L-Aspartate <=> GDP + Orthophosphate + N6-(1,2-Dicarboxyethyl)-AMP (R01135, EC 6.3.4.4). Catalysed by adenylosuccinate synthase: purA (IMCC3135_25050).
- N6-(1,2-Dicarboxyethyl)-AMP => Fumarate. N6-(1,2-Dicarboxyethyl)-AMP <=> Fumarate + AMP (R01083, EC 4.3.2.2). Catalysed by adenylosuccinate lyase: purB (IMCC3135_24685).
- L-Aspartate => N-Carbamoyl-L-aspartate. Carbamoyl phosphate + L-Aspartate <=> Orthophosphate + N-Carbamoyl-L-aspartate (R01397, EC 2.1.3.2). Catalysed by aspartate carbamoyltransferase catalytic subunit: pyrB (IMCC3135_06065).
- L-Aspartate => N-(L-Arginino)succinate. ATP + L-Citrulline + L-Aspartate <=> AMP + Diphosphate + N-(L-Arginino)succinate (R01954, EC 6.3.4.5). Catalysed by argininosuccinate synthase: argG (IMCC3135_26930).
- N-(L-Arginino)succinate => Fumarate. N-(L-Arginino)succinate <=> Fumarate + L-Arginine (R01086, EC 4.3.2.1). Catalysed by argininosuccinate lyase: argH_1 (IMCC3135_00050), argH_2 (IMCC3135_27165).
